Glycerophospholipid metabolism in Streptomyces phyllanthi

Class: Membrane lipid metabolism. Proteins placed by automatic annotation (unreviewed entries).

Member: glycerol-3-phosphate dehydrogenase [NAD(P)(+)] (EC 1.1.1.94); glycerol-3-phosphate dehydrogenase (NAD(+)) (EC 1.1.1.8). Genes: gpsA (FNH04_11035, A0A5N8VYU1)
  sn-glycerol 3-phosphate + NAD(+) = dihydroxyacetone phosphate + NADH + H(+) [RHEA:11092]
  sn-glycerol 3-phosphate + NADP(+) = dihydroxyacetone phosphate + NADPH + H(+) [RHEA:11096]
